A KEGG organism pathway
Organism: Escherichia marmotae (Prokaryotes > Bacteria > Enterobacteria > Escherichia)
Genes are placed on KEGG's reference pathway by orthology. The organism may not use every step.

[Reaction sequence 1 (genes listed for only part of it)]
Step 1: Sulfur-carrier protein => Adenylyl-[sulfur-carrier protein]. Sulfur-carrier protein + ATP <=> Adenylyl-[sulfur-carrier protein] + Diphosphate (R07459, EC 2.7.7.73). Catalysed by sulfur carrier protein ThiS adenylyltransferase: thiF (C1192_18240).
Step 2: Adenylyl-[sulfur-carrier protein] => Thiocarboxy-[sulfur-carrier protein]. [Enzyme]-S-sulfanylcysteine + Adenylyl-[sulfur-carrier protein] + Reduced acceptor <=> AMP + Thiocarboxy-[sulfur-carrier protein] + [Enzyme]-cysteine + Acceptor (R07461, EC 2.8.1.4). Catalysed by tRNA uracil 4-sulfurtransferase: C1192_10545.
Step 3: New starting compound: L-Tyrosine => Iminoglycine. L-Tyrosine + S-Adenosyl-L-methionine + Reduced acceptor <=> Iminoglycine + 4-Cresol + 5'-Deoxyadenosine + L-Methionine + Acceptor (R10246, EC 4.1.99.19). Catalysed by 2-iminoacetate synthase: C1192_18225.
Step 4: 1-Deoxy-D-xylulose 5-phosphate + Iminoglycine + Thiocarboxy-[sulfur-carrier protein] => 2-[(2R,5Z)-2-Carboxy-4-methylthiazol-5(2H)-ylidene]ethyl phosphate. 1-Deoxy-D-xylulose 5-phosphate + Iminoglycine + Thiocarboxy-[sulfur-carrier protein] <=> 2-[(2R,5Z)-2-Carboxy-4-methylthiazol-5(2H)-ylidene]ethyl phosphate + Sulfur-carrier protein + 2 H2O (R10247, EC 2.8.1.10). Catalysed by thiazole synthase: C1192_18230.
Step 5: 2-[(2R,5Z)-2-Carboxy-4-methylthiazol-5(2H)-ylidene]ethyl phosphate => 2-(2-Carboxy-4-methylthiazol-5-yl)ethyl phosphate. Reaction R09977. No gene is listed for this step.
Step 6: New starting compound: Aminoimidazole ribotide => 4-Amino-2-methyl-5-(phosphooxymethyl)pyrimidine. Aminoimidazole ribotide + S-Adenosyl-L-methionine <=> 4-Amino-2-methyl-5-(phosphooxymethyl)pyrimidine + 5'-Deoxyadenosine + L-Methionine + Formate + CO (R03472, EC 4.1.99.17). Catalysed by phosphomethylpyrimidine synthase: C1192_18250.
Step 7: 4-Amino-2-methyl-5-(phosphooxymethyl)pyrimidine => 4-Amino-5-hydroxymethyl-2-methylpyrimidine diphosphate. ATP + 4-Amino-2-methyl-5-(phosphooxymethyl)pyrimidine <=> ADP + 4-Amino-5-hydroxymethyl-2-methylpyrimidine diphosphate (R04509, EC 2.7.4.7). Catalysed by hydroxymethylpyrimidine/phosphomethylpyrimidine kinase: thiD (C1192_01450).
Step 8: 4-Amino-5-hydroxymethyl-2-methylpyrimidine diphosphate + 2-(2-Carboxy-4-methylthiazol-5-yl)ethyl phosphate => Thiamin monophosphate. 4-Amino-5-hydroxymethyl-2-methylpyrimidine diphosphate + 2-(2-Carboxy-4-methylthiazol-5-yl)ethyl phosphate <=> Thiamin monophosphate + Diphosphate + CO2 (R10712, EC 2.5.1.3). Catalysed by thiamine-phosphate pyrophosphorylase: C1192_18245.
Step 9: Thiamin monophosphate => Thiamin diphosphate. ATP + Thiamin monophosphate <=> ADP + Thiamin diphosphate (R00617, EC 2.7.4.16). Catalysed by thiamine-monophosphate kinase: C1192_10575.

[Reaction sequence 2]
Step 1: 5-(2-Hydroxyethyl)-4-methylthiazole => 4-Methyl-5-(2-phosphooxyethyl)thiazole. ATP + 5-(2-Hydroxyethyl)-4-methylthiazole <=> ADP + 4-Methyl-5-(2-phosphooxyethyl)thiazole (R04448, EC 2.7.1.50). Catalysed by hydroxyethylthiazole kinase: C1192_01445.
Step 2: New starting compound: 4-Amino-5-hydroxymethyl-2-methylpyrimidine => 4-Amino-2-methyl-5-(phosphooxymethyl)pyrimidine. ATP + 4-Amino-5-hydroxymethyl-2-methylpyrimidine <=> ADP + 4-Amino-2-methyl-5-(phosphooxymethyl)pyrimidine (R03471, EC 2.7.1.49). Catalysed by hydroxymethylpyrimidine/phosphomethylpyrimidine kinase: thiD.
Step 3: 4-Amino-2-methyl-5-(phosphooxymethyl)pyrimidine => 4-Amino-5-hydroxymethyl-2-methylpyrimidine diphosphate. Reaction R04509 (thiD), as in step 7 of reaction sequence 1.
Step 4: 4-Amino-5-hydroxymethyl-2-methylpyrimidine diphosphate + 4-Methyl-5-(2-phosphooxyethyl)thiazole => Thiamin monophosphate. 4-Amino-5-hydroxymethyl-2-methylpyrimidine diphosphate + 4-Methyl-5-(2-phosphooxyethyl)thiazole <=> Diphosphate + Thiamin monophosphate (R03223, EC 2.5.1.3). Catalysed by thiamine-phosphate pyrophosphorylase: C1192_18245.

[Further reactions]
Thiamin monophosphate => Thiamine. Thiamin monophosphate + H2O <=> Thiamine + Orthophosphate (R02135, EC 3.1.3.1, 3.1.3.100). Catalysed by alkaline phosphatase: C1192_10745; ribosome biogenesis GTPase / thiamine phosphate phosphatase: C1192_19175.
Thiamin diphosphate => Thiamin monophosphate. Thiamin diphosphate + H2O <=> Thiamin monophosphate + Orthophosphate (R00615, EC 3.6.1.-). Catalysed by ribosome biogenesis GTPase / thiamine phosphate phosphatase: C1192_19175.
Thiamin diphosphate => Thiamin triphosphate. Thiamin diphosphate + ADP <=> Thiamin triphosphate + AMP (R11319, EC 2.7.4.3). Catalysed by adenylate kinase: C1192_10245.
Thiamine => Thiamin monophosphate. ATP + Thiamine <=> ADP + Thiamin monophosphate (R02134, EC 2.7.1.89). Catalysed by thiamine kinase: C1192_06705.
D-Glyceraldehyde 3-phosphate + Pyruvate => 1-Deoxy-D-xylulose 5-phosphate. Pyruvate + D-Glyceraldehyde 3-phosphate <=> 1-Deoxy-D-xylulose 5-phosphate + CO2 (R05636, EC 2.2.1.7). Catalysed by 1-deoxy-D-xylulose-5-phosphate synthase: C1192_10560.
[Enzyme]-cysteine + L-Cysteine => [Enzyme]-S-sulfanylcysteine. [Enzyme]-cysteine + L-Cysteine <=> [Enzyme]-S-sulfanylcysteine + L-Alanine (R07460, EC 2.8.1.7). Catalysed by cysteine desulfurase: C1192_22850.

The pathway described above: Thiamine metabolism - Escherichia marmotae
KEGG pathway ema00730
Class: Metabolism > Metabolism of cofactors and vitamins

[Modules complete in this genome]
Thiamine biosynthesis, prokaryotes, AIR (+ DXP/tyrosine) => TMP/TPP (M00127)
Thiamine salvage pathway, HMP/HET => TMP (M00899)
